Organism: Brumimicrobium salinarum. Proteins placed by automatic annotation (unreviewed entries).

Other members. Genes: CW751_13210 (A0A2I0QZN0)

Pathway: purine nucleoside salvage (purine metabolism) in Brumimicrobium salinarum.
